Pathway: Pentose phosphate pathway - Jatrophihabitans cynanchi
KEGG pathway jcy00030
Organism: Jatrophihabitans cynanchi (Prokaryotes > Bacteria > Actinomycetota > Jatrophihabitans)
The steps and any description are KEGG's general ones. This genome's genes are matched to them by orthology.
Only part of this genome's gene assignments is listed here.
Class: Metabolism > Carbohydrate metabolism

Pentose phosphate pathway (Pentose phosphate cycle) (module M00004, complete in this genome)
(1) beta-D-Glucose 6-phosphate => D-Glucono-1,5-lactone 6-phosphate. beta-D-Glucose 6-phosphate + NADP+ <=> D-Glucono-1,5-lactone 6-phosphate + NADPH + H+ (R02736, EC 1.1.1.363, 1.1.1.49). Catalysed by glucose-6-phosphate 1-dehydrogenase: zwf (M6B22_00285), M6B22_20620. Alternatively: beta-D-Glucose 6-phosphate + NAD+ <=> D-Glucono-1,5-lactone 6-phosphate + NADH + H+ (R10907, EC 1.1.1.363). Catalysed by glucose-6-phosphate 1-dehydrogenase: zwf, M6B22_20620.
(2) D-Glucono-1,5-lactone 6-phosphate => 6-Phospho-D-gluconate. D-Glucono-1,5-lactone 6-phosphate + H2O <=> 6-Phospho-D-gluconate (R02035, EC 3.1.1.31). Catalysed by 6-phosphogluconolactonase: pgl (M6B22_00295); 6-phosphogluconolactonase: M6B22_06730.
(3) 6-Phospho-D-gluconate => D-Ribulose 5-phosphate. 6-Phospho-D-gluconate + NADP+ <=> D-Ribulose 5-phosphate + CO2 + NADPH + H+ (R01528, EC 1.1.1.44). Catalysed by 6-phosphogluconate dehydrogenase: gndA (M6B22_07650), gnd (M6B22_07675). Alternatively: 6-Phospho-D-gluconate + NAD+ <=> D-Ribulose 5-phosphate + CO2 + NADH + H+ (R10221, EC 1.1.1.343). Catalysed by 6-phosphogluconate dehydrogenase: gndA, gnd.
(4) D-Ribulose 5-phosphate <=> D-Xylulose 5-phosphate (R01529, EC 5.1.3.1). Catalysed by ribulose-phosphate 3-epimerase: rpe (M6B22_20830).
(5) From the product of step 3: D-Ribulose 5-phosphate <=> D-Ribose 5-phosphate. D-Ribose 5-phosphate <=> D-Ribulose 5-phosphate (R01056, EC 5.3.1.6). Catalysed by ribose 5-phosphate isomerase B: M6B22_05000.
(6) D-Ribose 5-phosphate + D-Xylulose 5-phosphate <=> Sedoheptulose 7-phosphate + D-Glyceraldehyde 3-phosphate. Sedoheptulose 7-phosphate + D-Glyceraldehyde 3-phosphate <=> D-Ribose 5-phosphate + D-Xylulose 5-phosphate (R01641, EC 2.2.1.1). Catalysed by transketolase: tkt (M6B22_00275).
(7) Sedoheptulose 7-phosphate + D-Glyceraldehyde 3-phosphate <=> D-Erythrose 4-phosphate + D-Fructose 6-phosphate (R08575, EC 2.2.1.2). Catalysed by transaldolase: tal (M6B22_00280), M6B22_15965.
(8) D-Erythrose 4-phosphate + D-Xylulose 5-phosphate <=> D-Fructose 6-phosphate + D-Glyceraldehyde 3-phosphate. D-Fructose 6-phosphate + D-Glyceraldehyde 3-phosphate <=> D-Erythrose 4-phosphate + D-Xylulose 5-phosphate (R01067, EC 2.2.1.1). Catalysed by transketolase: tkt.
(9) D-Fructose 6-phosphate <=> alpha-D-Glucose 6-phosphate. alpha-D-Glucose 6-phosphate <=> D-Fructose 6-phosphate (R13199, EC 5.3.1.9). Catalysed by glucose-6-phosphate isomerase: pgi (M6B22_07680).
(10) alpha-D-Glucose 6-phosphate <=> beta-D-Glucose 6-phosphate (R02739, EC 5.3.1.9). Catalysed by glucose-6-phosphate isomerase: pgi.

Entner-Doudoroff pathway, glucose-6P => glyceraldehyde-3P + pyruvate (module M00008, complete in this genome)
(1) beta-D-Glucose 6-phosphate => D-Glucono-1,5-lactone 6-phosphate. Reaction R02736 (zwf, M6B22_20620), as in step 1 of module M00004.
(2) D-Glucono-1,5-lactone 6-phosphate => 6-Phospho-D-gluconate. Reaction R02035 (pgl, M6B22_06730), as in step 2 of module M00004.
(3) 6-Phospho-D-gluconate => 2-Dehydro-3-deoxy-6-phospho-D-gluconate. 6-Phospho-D-gluconate <=> 2-Dehydro-3-deoxy-6-phospho-D-gluconate + H2O (R02036, EC 4.2.1.12). Catalysed by phosphogluconate dehydratase: edd (M6B22_01760).
(4) 2-Dehydro-3-deoxy-6-phospho-D-gluconate <=> D-Glyceraldehyde 3-phosphate + Pyruvate (R05605, EC 4.1.2.14). Catalysed by 2-dehydro-3-deoxyphosphogluconate aldolase / (4S)-4-hydroxy-2-oxoglutarate aldolase: eda (M6B22_01755), M6B22_08450.

Formaldehyde assimilation, ribulose monophosphate pathway (module M00345, partly present)
(1) D-Ribulose 5-phosphate + Formaldehyde <=> D-arabino-Hex-3-ulose 6-phosphate. Reaction R05338.
(2) D-arabino-Hex-3-ulose 6-phosphate <=> D-Fructose 6-phosphate. Reaction R05339.
(3) D-Fructose 6-phosphate => D-Fructose 1,6-bisphosphate. ATP + D-Fructose 6-phosphate <=> ADP + D-Fructose 1,6-bisphosphate (R00756, EC 2.7.1.11). Catalysed by ATP-dependent phosphofructokinase / diphosphate-dependent phosphofructokinase: M6B22_04110.
(4) D-Fructose 1,6-bisphosphate <=> D-Glyceraldehyde 3-phosphate. D-Fructose 1,6-bisphosphate <=> Glycerone phosphate + D-Glyceraldehyde 3-phosphate (R01068, EC 4.1.2.13). Catalysed by fructose-bisphosphate aldolase, class II: M6B22_05465, fbaA (M6B22_12995); fructose-bisphosphate aldolase, class I: M6B22_15795.

Further reactions
D-Ribose 5-phosphate <=> 5-Phospho-alpha-D-ribose 1-diphosphate. ATP + D-Ribose 5-phosphate <=> AMP + 5-Phospho-alpha-D-ribose 1-diphosphate (R01049, EC 2.7.6.1). Catalysed by ribose-phosphate pyrophosphokinase: M6B22_15090.
2-Dehydro-3-deoxy-D-gluconate => 2-Dehydro-3-deoxy-6-phospho-D-gluconate. ATP + 2-Dehydro-3-deoxy-D-gluconate <=> ADP + 2-Dehydro-3-deoxy-6-phospho-D-gluconate (R01541, EC 2.7.1.45). Catalysed by 2-dehydro-3-deoxygluconokinase: M6B22_08475.
D-Xylulose 5-phosphate => D-Glyceraldehyde 3-phosphate. D-Xylulose 5-phosphate + Orthophosphate <=> Acetyl phosphate + D-Glyceraldehyde 3-phosphate + H2O (R01621, EC 4.1.2.9). Catalysed by xylulose-5-phosphate/fructose-6-phosphate phosphoketolase: M6B22_02860.
D-Fructose 6-phosphate <=> D-Fructose 1,6-bisphosphate. Diphosphate + D-Fructose 6-phosphate <=> Orthophosphate + D-Fructose 1,6-bisphosphate (R00764, EC 2.7.1.90). Catalysed by ATP-dependent phosphofructokinase / diphosphate-dependent phosphofructokinase: M6B22_04110.
D-Fructose 1,6-bisphosphate => D-Fructose 6-phosphate. D-Fructose 1,6-bisphosphate + H2O <=> D-Fructose 6-phosphate + Orthophosphate (R00762, EC 3.1.3.11). Catalysed by fructose-1,6-bisphosphatase II: glpX (M6B22_16095).
alpha-D-Glucose 6-phosphate <=> beta-D-Fructose 6-phosphate (R02740, EC 5.3.1.9). Catalysed by glucose-6-phosphate isomerase: pgi.
D-Gluconic acid => 6-Phospho-D-gluconate. ATP + D-Gluconic acid <=> ADP + 6-Phospho-D-gluconate (R01737, EC 2.7.1.12). Catalysed by gluconokinase: M6B22_19735; gluconokinase: M6B22_19480.
D-Ribose <=> D-Ribose 5-phosphate. ATP + D-Ribose <=> ADP + D-Ribose 5-phosphate (R01051, EC 2.7.1.15). Catalysed by ribokinase: M6B22_05625, M6B22_10255.
2-Deoxy-D-ribose 5-phosphate <=> D-Glyceraldehyde 3-phosphate. 2-Deoxy-D-ribose 5-phosphate <=> D-Glyceraldehyde 3-phosphate + Acetaldehyde (R01066, EC 4.1.2.4). Catalysed by deoxyribose-phosphate aldolase: deoC (M6B22_08120).
Deoxyribose <=> 2-Deoxy-D-ribose 5-phosphate. 2-Deoxy-D-ribose 5-phosphate + ADP <=> Deoxyribose + ATP (R02750, EC 2.7.1.15). Catalysed by ribokinase: M6B22_05625, M6B22_10255.

Modules complete in this genome
Glucuronate degradation, glucuronate => pyruvate + glyceraldehyde-3P (M00061)
Pentose phosphate pathway (Pentose phosphate cycle) (M00004)
PRPP biosynthesis, ribose-5P => PRPP (M00005)
Pentose phosphate pathway, oxidative phase, glucose-6P => ribulose-5P (M00006)
Pentose phosphate pathway, non-oxidative phase, fructose-6P => ribose-5P (M00007)
Entner-Doudoroff pathway, glucose-6P => glyceraldehyde-3P + pyruvate (M00008)
